Organism: Ceratophyllum demersum
Source: MapMan bin assignment (PLAZA 5.0)

Genes assigned to this bin (1):
- CDE02G1922

MapMan bin: Vesicle trafficking > endocytic trafficking > ESCRT-mediated sorting > ESCRT-III complex > regulatory component PROS
Identifier: 22.4.1.3.8
Parent bin: Vesicle trafficking > endocytic trafficking > ESCRT-mediated sorting > ESCRT-III complex
